Organism: Mytilinidion resinicola. Proteins placed by automatic annotation (unreviewed entries).

Member: galactokinase (EC 2.7.1.6). Genes: BDZ99DRAFT_436943 (A0A6A6YZI7)
  alpha-D-galactose + ATP = alpha-D-galactose 1-phosphate + ADP + H(+) [RHEA:13553]
Member: UDP-glucose--hexose-1-phosphate uridylyltransferase (EC 2.7.7.12). Genes: BDZ99DRAFT_450435 (A0A6A6YCI5)
  alpha-D-galactose 1-phosphate + UDP-alpha-D-glucose = alpha-D-glucose 1-phosphate + UDP-alpha-D-galactose [RHEA:13989]
Member: UDP-glucose 4-epimerase (EC 5.1.3.2). Genes: BDZ99DRAFT_566085 (A0A6A6Z574)
  UDP-alpha-D-glucose = UDP-alpha-D-galactose [RHEA:22168]

Pathway: galactose metabolism (carbohydrate metabolism) in Mytilinidion resinicola.
